NAD(+) biosynthesis in Rhinopomastus cyanomelas

Class: Cofactor biosynthesis. Proteins placed by automatic annotation (unreviewed entries).

Sub-pathway: nicotinamide D-ribonucleotide from 5-phospho-alpha-D-ribose 1-diphosphate and nicotinamide
Step 1 of 1: nicotinamide phosphoribosyltransferase (EC 2.4.2.12). Genes: Nampt (RHICYA_R06029, A0A7L1NVH2)
  beta-nicotinamide D-ribonucleotide + diphosphate = 5-phospho-alpha-D-ribose 1-diphosphate + nicotinamide + H(+) [RHEA:16149]

Sub-pathway: nicotinate D-ribonucleotide from nicotinate
Step 1 of 1: nicotinate phosphoribosyltransferase (EC 6.3.4.21). Genes: Naprt (RHICYA_R00808, A0A7L1NLY5)
  5-phospho-alpha-D-ribose 1-diphosphate + nicotinate + ATP + H2O = nicotinate beta-D-ribonucleotide + ADP + phosphate + diphosphate [RHEA:36163]

Sub-pathway: deamido-NAD(+) from nicotinate D-ribonucleotide
Step 1 of 1: nicotinate-nucleotide adenylyltransferase (EC 2.7.7.18); nicotinamide-nucleotide adenylyltransferase (EC 2.7.7.1). Genes: Nmnat1 (RHICYA_R13665, A0A7L1N9K2), Nmnat2 (RHICYA_R09872, A0A7L1NL75)
  nicotinate beta-D-ribonucleotide + ATP + H(+) = deamido-NAD(+) + diphosphate [RHEA:22860]
  beta-nicotinamide D-ribonucleotide + ATP + H(+) = diphosphate + NAD(+) [RHEA:21360]

Not placed at a step:
Other members. Genes: Nadsyn1 (RHICYA_R00998, A0A7L1MWN9), Qprt (RHICYA_R01098, A0A7L1NN72)
